Organism: Zoysia pacifica
Source: PlantRegMap

Genes with the motif in their promoter (456):
Zpz_sc02562.1.g00010.1.am.mk, Zpz_sc00018.1.g00550.1.am.mk, Zpz_sc00148.1.g00050.1.sm.mkhc, Zpz_sc03769.1.g00060.1.am.mkhc, Zpz_sc00858.1.g00110.1.am.mk, Zpz_sc04567.1.g00040.1.sm.mk, Zpz_sc00390.1.g00150.1.sm.mkhc, Zpz_sc05088.1.g00020.1.am.mk, Zpz_sc01790.1.g00170.1.sm.mk, Zpz_sc00122.1.g00180.1.am.mk, Zpz_sc01322.1.g00030.1.am.mk, Zpz_sc01778.1.g00080.1.sm.mk, Zpz_sc00207.1.g00130.1.sm.mk, Zpz_sc00120.1.g00690.1.am.mk, Zpz_sc01636.1.g00090.1.am.mkhc, Zpz_sc00261.1.g00590.1.sm.mk, Zpz_sc05169.1.g00010.1.am.mk, Zpz_sc06486.1.g00030.1.am.mk, Zpz_sc00700.1.g00240.1.sm.mkhc, Zpz_sc00346.1.g00280.1.am.mk, Zpz_sc02010.1.g00040.1.am.mk, Zpz_sc00370.1.g00320.1.am.mk, Zpz_sc01976.1.g00080.1.sm.mk, Zpz_sc00195.1.g00210.1.am.mk, Zpz_sc00258.1.g00210.1.sm.mkhc,
Zpz_sc00713.1.g00250.1.sm.mkhc, Zpz_sc00043.1.g00580.1.am.mkhc, Zpz_sc00749.1.g00040.1.am.mk, Zpz_sc05580.1.g00030.1.am.mk, Zpz_sc02057.1.g00110.1.sm.mkhc, Zpz_sc02393.1.g00140.1.am.mk, Zpz_sc06486.1.g00020.1.sm.mk, Zpz_sc00406.1.g00260.1.sm.mk, Zpz_sc00310.1.g00360.1.sm.mkhc, Zpz_sc02359.1.g00080.1.sm.mk, Zpz_sc02826.1.g00020.1.sm.mkhc, Zpz_sc05707.1.g00010.1.sm.mkhc, Zpz_sc00291.1.g00220.1.sm.mk, Zpz_sc01657.1.g00160.1.am.mk, Zpz_sc00890.1.g00170.1.sm.mkhc, Zpz_sc01394.1.g00130.1.sm.mkhc, Zpz_sc00346.1.g00380.1.am.mk, Zpz_sc00840.1.g00110.1.am.mk, Zpz_sc00823.1.g00110.1.am.mk, Zpz_sc00346.1.g00270.1.am.mk, Zpz_sc00418.1.g00010.1.am.mk, Zpz_sc00001.1.g02100.1.am.mk, Zpz_sc00889.1.g00070.1.am.mk, Zpz_sc01619.1.g00010.1.am.mk, Zpz_sc02686.1.g00010.1.sm.mkhc,
Zpz_sc02884.1.g00030.1.sm.mk, Zpz_sc03239.1.g00050.1.sm.mkhc, Zpz_sc03663.1.g00030.1.am.mk, Zpz_sc05140.1.g00010.1.sm.mk, Zpz_sc00428.1.g00100.1.am.mk, Zpz_sc05818.1.g00010.1.sm.mkhc, Zpz_sc00809.1.g00060.1.sm.mkhc, Zpz_sc00045.1.g00740.1.am.mk, Zpz_sc04540.1.g00010.1.am.mkhc, Zpz_sc02315.1.g00040.1.am.mk, Zpz_sc02030.1.g00070.1.am.mk, Zpz_sc02954.1.g00050.1.am.mk, Zpz_sc01071.1.g00150.1.am.mk, Zpz_sc00868.1.g00220.1.sm.mk, Zpz_sc02450.1.g00010.1.sm.mk, Zpz_sc00199.1.g00020.1.am.mk, Zpz_sc02677.1.g00040.1.sm.mk, Zpz_sc02116.1.g00120.1.sm.mkhc, Zpz_sc05465.1.g00010.1.am.mk, Zpz_sc00148.1.g00110.1.sm.mk, Zpz_sc00758.1.g00040.1.am.mk, Zpz_sc00931.1.g00170.1.am.mk, Zpz_sc04164.1.g00020.1.am.mk, Zpz_sc00419.1.g00080.1.am.mk, Zpz_sc02102.1.g00080.1.am.mk,
Zpz_sc00339.1.g00110.1.sm.mkhc, Zpz_sc00392.1.g00200.1.am.mk, Zpz_sc02839.1.g00050.1.am.mk, Zpz_sc00776.1.g00060.1.am.mk, Zpz_sc00868.1.g00230.1.sm.mkhc, Zpz_sc01259.1.g00110.1.sm.mkhc, Zpz_sc01398.1.g00140.1.am.mk, Zpz_sc00655.1.g00110.1.es.mkhc, Zpz_sc00562.1.g00200.1.sm.mk, Zpz_sc00366.1.g00110.1.sm.mkhc, Zpz_sc00015.1.g00210.1.sm.mkhc, Zpz_sc00794.1.g00150.1.sm.mkhc, Zpz_sc01269.1.g00030.1.am.mkhc, Zpz_sc02032.1.g00040.1.am.mk, Zpz_sc01458.1.g00060.1.am.mk, Zpz_sc00111.1.g00490.1.am.mk, Zpz_sc00113.1.g00650.1.sm.mkhc, Zpz_sc03178.1.g00070.1.am.mkhc, Zpz_sc01504.1.g00040.1.am.mk, Zpz_sc01357.1.g00200.1.sm.mk, Zpz_sc01289.1.g00200.1.am.mk, Zpz_sc01069.1.g00100.1.am.mk, Zpz_sc00266.1.g00060.1.sm.mk, Zpz_sc02323.1.g00050.1.am.mk, Zpz_sc02378.1.g00010.1.sm.mkhc,
Zpz_sc02010.1.g00050.1.sm.mkhc, Zpz_sc00607.1.g00020.1.am.mk, Zpz_sc02629.1.g00080.1.sm.mkhc, Zpz_sc02676.1.g00020.1.am.mk, Zpz_sc00027.1.g00630.1.am.mk, Zpz_sc01127.1.g00070.1.sm.mk, Zpz_sc00146.1.g00480.1.am.mk, Zpz_sc00410.1.g00370.1.sm.mk, Zpz_sc00878.1.g00220.1.am.mk, Zpz_sc00444.1.g00160.1.sm.mk, Zpz_sc01196.1.g00170.1.sm.mk, Zpz_sc00930.1.g00160.1.am.mk, Zpz_sc00126.1.g00040.1.am.mk, Zpz_sc00264.1.g00070.1.am.mk, Zpz_sc00565.1.g00260.1.sm.mk, Zpz_sc04011.1.g00010.1.am.mk, Zpz_sc00251.1.g00340.1.sm.mk, Zpz_sc00482.1.g00150.1.am.mk, Zpz_sc01972.1.g00050.1.am.mk, Zpz_sc00540.1.g00090.1.sm.mkhc, Zpz_sc00091.1.g00600.1.am.mk, Zpz_sc00726.1.g00180.1.sm.mk, Zpz_sc03007.1.g00070.1.sm.mkhc, Zpz_sc00614.1.g00170.1.sm.mkhc, Zpz_sc02041.1.g00070.1.am.mk,
Zpz_sc00497.1.g00300.1.sm.mkhc, Zpz_sc03622.1.g00020.1.sm.mkhc, Zpz_sc01652.1.g00020.1.sm.mkhc, Zpz_sc01297.1.g00160.1.am.mk, Zpz_sc00283.1.g00250.1.am.mk, Zpz_sc04339.1.g00020.1.sm.mk, Zpz_sc04164.1.g00010.1.sm.mkhc, Zpz_sc02059.1.g00010.1.sm.mkhc, Zpz_sc00908.1.g00160.1.sm.mk, Zpz_sc00393.1.g00190.1.am.mk, Zpz_sc00996.1.g00070.1.sm.mkhc, Zpz_sc04116.1.g00010.1.am.mk, Zpz_sc00483.1.g00420.1.sm.mkhc, Zpz_sc00461.1.g00050.1.sm.mk, Zpz_sc01761.1.g00020.1.sm.mk, Zpz_sc00068.1.g00370.1.am.mkhc, Zpz_sc01420.1.g00110.1.am.mk, Zpz_sc00765.1.g00180.1.sm.mk, Zpz_sc00052.1.g00060.1.am.mk, Zpz_sc00001.1.g01550.1.am.mk, Zpz_sc00900.1.g00230.1.am.mk, Zpz_sc00670.1.g00030.1.sm.mk, Zpz_sc02941.1.g00010.1.sm.mk, Zpz_sc00645.1.g00050.1.sm.mkhc, Zpz_sc01275.1.g00180.1.am.mk,
Zpz_sc00366.1.g00320.1.am.mk, Zpz_sc02367.1.g00090.1.am.mk, Zpz_sc00403.1.g00280.1.am.mk, Zpz_sc01948.1.g00030.1.am.mk, Zpz_sc00609.1.g00200.1.am.mkhc, Zpz_sc01457.1.g00010.1.am.mk, Zpz_sc04156.1.g00050.1.am.mk, Zpz_sc03296.1.g00010.1.am.mk, Zpz_sc04171.1.g00040.1.am.mk, Zpz_sc00455.1.g00120.1.am.mk, Zpz_sc00158.1.g00360.1.am.mk, Zpz_sc01150.1.g00050.1.sm.mk, Zpz_sc00995.1.g00010.1.am.mk, Zpz_sc00472.1.g00130.1.sm.mk, Zpz_sc01821.1.g00190.1.am.mk, Zpz_sc00550.1.g00260.1.am.mkhc, Zpz_sc05299.1.g00050.1.sm.mkhc, Zpz_sc00020.1.g00780.1.sm.mkhc, Zpz_sc00434.1.g00290.1.am.mk, Zpz_sc01120.1.g00100.1.am.mk, Zpz_sc01610.1.g00250.1.sm.mk, Zpz_sc02829.1.g00080.1.sm.mk, Zpz_sc00105.1.g00220.1.sm.mk, Zpz_sc00398.1.g00090.1.am.mk, Zpz_sc03536.1.g00050.1.am.mk,
Zpz_sc02359.1.g00070.1.am.mkhc, Zpz_sc00284.1.g00220.1.sm.mkhc, Zpz_sc01206.1.g00050.1.sm.mk, Zpz_sc00164.1.g00570.1.am.mk, Zpz_sc00444.1.g00170.1.es.mkhc, Zpz_sc01536.1.g00080.1.sm.mkhc, Zpz_sc00022.1.g00160.1.sm.mkhc, Zpz_sc02249.1.g00030.1.sm.mk, Zpz_sc03728.1.g00030.1.sm.mkhc, Zpz_sc00001.1.g02480.1.am.mk, Zpz_sc02305.1.g00030.1.sm.mkhc, Zpz_sc00421.1.g00060.1.am.mkhc, Zpz_sc00740.1.g00190.1.es.mkhc, Zpz_sc05771.1.g00010.1.am.mk, Zpz_sc00509.1.g00310.1.am.mk, Zpz_sc06972.1.g00010.1.sm.mk, Zpz_sc00074.1.g00340.1.am.mk, Zpz_sc02762.1.g00040.1.am.mk, Zpz_sc01043.1.g00090.1.sm.mk, Zpz_sc04802.1.g00010.1.am.mk, Zpz_sc00278.1.g00340.1.am.mk, Zpz_sc02779.1.g00030.1.am.mk, Zpz_sc00437.1.g00190.1.am.mk, Zpz_sc03951.1.g00010.1.sm.mk, Zpz_sc00321.1.g00040.1.am.mk,
Zpz_sc00613.1.g00050.1.sm.mk, Zpz_sc01838.1.g00030.1.am.mk, Zpz_sc00659.1.g00350.1.am.mk, Zpz_sc00175.1.g00580.1.am.mk, Zpz_sc00518.1.g00060.1.sm.mkhc, Zpz_sc02575.1.g00050.1.am.mk, Zpz_sc00274.1.g00120.1.sm.mkhc, Zpz_sc02144.1.g00070.1.sm.mk, Zpz_sc00964.1.g00100.1.sm.mkhc, Zpz_sc03685.1.g00020.1.am.mkhc, Zpz_sc04311.1.g00020.1.am.mk, Zpz_sc00086.1.g00070.1.sm.mk, Zpz_sc01201.1.g00080.1.am.mk, Zpz_sc00603.1.g00080.1.sm.mkhc, Zpz_sc02358.1.g00040.1.am.mk, Zpz_sc00604.1.g00100.1.am.mk, Zpz_sc00034.1.g00340.1.am.mk, Zpz_sc00001.1.g00730.1.sm.mkhc, Zpz_sc02459.1.g00050.1.am.mk, Zpz_sc00004.1.g00310.1.sm.mk, Zpz_sc04231.1.g00030.1.am.mk, Zpz_sc00504.1.g00160.1.am.mkhc, Zpz_sc01778.1.g00100.1.sm.mk, Zpz_sc00713.1.g00190.1.sm.mkhc, Zpz_sc01614.1.g00140.1.am.mk,
Zpz_sc00064.1.g00050.1.sm.mk, Zpz_sc00885.1.g00110.1.sm.mk, Zpz_sc01976.1.g00090.1.sm.mkhc, Zpz_sc00318.1.g00180.1.sm.mkhc, Zpz_sc00057.1.g00320.1.am.mkhc, Zpz_sc00299.1.g00180.1.am.mk, Zpz_sc08406.1.g00010.1.sm.mk, Zpz_sc00573.1.g00040.1.sm.mk, Zpz_sc00627.1.g00380.1.sm.mkhc, Zpz_sc00621.1.g00230.1.sm.mk, Zpz_sc01080.1.g00110.1.am.mk, Zpz_sc00156.1.g00160.1.am.mk, Zpz_sc00223.1.g00440.1.am.mk, Zpz_sc00048.1.g00460.1.am.mk, Zpz_sc03993.1.g00050.1.sm.mkhc, Zpz_sc00010.1.g00280.1.am.mk, Zpz_sc08406.1.g00020.1.am.mk, Zpz_sc02119.1.g00030.1.sm.mk, Zpz_sc00926.1.g00130.1.am.mkhc, Zpz_sc00609.1.g00150.1.am.mk, Zpz_sc00003.1.g01600.1.am.mk, Zpz_sc01224.1.g00260.1.sm.mkhc, Zpz_sc01431.1.g00060.1.am.mk, Zpz_sc00007.1.g01620.1.am.mk, Zpz_sc00646.1.g00150.1.sm.mkhc,
Zpz_sc00346.1.g00190.1.am.mk, Zpz_sc00005.1.g00330.1.sm.mk, Zpz_sc02512.1.g00080.1.am.mk, Zpz_sc03934.1.g00010.1.am.mk, Zpz_sc00635.1.g00050.1.am.mk, Zpz_sc01073.1.g00100.1.sm.mk, Zpz_sc02119.1.g00010.1.am.mk, Zpz_sc00697.1.g00030.1.am.mk, Zpz_sc00461.1.g00100.1.am.mk, Zpz_sc02715.1.g00040.1.sm.mk, Zpz_sc01025.1.g00230.1.am.mk, Zpz_sc00098.1.g00120.1.sm.mk, Zpz_sc00201.1.g00250.1.am.mk, Zpz_sc00004.1.g01250.1.am.mk, Zpz_sc01445.1.g00210.1.am.mk, Zpz_sc00117.1.g00040.1.am.mk, Zpz_sc01378.1.g00050.1.am.mk, Zpz_sc00206.1.g00070.1.sm.mkhc, Zpz_sc01011.1.g00130.1.sm.mk, Zpz_sc01402.1.g00130.1.am.mk, Zpz_sc01118.1.g00140.1.sm.mk, Zpz_sc02532.1.g00040.1.am.mk, Zpz_sc00853.1.g00080.1.am.mkhc, Zpz_sc00248.1.g00010.1.sm.mk, Zpz_sc00748.1.g00100.1.am.mk,
Zpz_sc00120.1.g00170.1.sm.mk, Zpz_sc01196.1.g00180.1.am.mk, Zpz_sc00890.1.g00160.1.am.mk, Zpz_sc03645.1.g00030.1.am.mk, Zpz_sc01129.1.g00110.1.am.mk, Zpz_sc00074.1.g00510.1.am.mk, Zpz_sc02298.1.g00120.1.am.mk, Zpz_sc03600.1.g00020.1.am.mk, Zpz_sc00364.1.g00050.1.sm.mkhc, Zpz_sc03002.1.g00030.1.sm.mkhc, Zpz_sc01494.1.g00160.1.am.mk, Zpz_sc01310.1.g00180.1.sm.mk, Zpz_sc00302.1.g00440.1.sm.mk, Zpz_sc00080.1.g00240.1.am.mk, Zpz_sc01164.1.g00240.1.am.mk, Zpz_sc00423.1.g00220.1.sm.mkhc, Zpz_sc00051.1.g00220.1.am.mk, Zpz_sc01086.1.g00220.1.am.mk, Zpz_sc03580.1.g00050.1.sm.mk, Zpz_sc03199.1.g00090.1.sm.mk, Zpz_sc01618.1.g00130.1.am.mk, Zpz_sc00374.1.g00330.1.am.mk, Zpz_sc00074.1.g00250.1.am.mk, Zpz_sc00171.1.g00450.1.am.mk, Zpz_sc00381.1.g00090.1.sm.mk,
Zpz_sc00721.1.g00040.1.am.mk, Zpz_sc00921.1.g00090.1.sm.mk, Zpz_sc01164.1.g00230.1.am.mk, Zpz_sc01260.1.g00060.1.sm.mkhc, Zpz_sc01038.1.g00030.1.am.mk, Zpz_sc00802.1.g00330.1.am.mk, Zpz_sc03202.1.g00080.1.sm.mk, Zpz_sc00414.1.g00390.1.am.mk, Zpz_sc01218.1.g00300.1.am.mk, Zpz_sc00688.1.g00080.1.am.mk, Zpz_sc00889.1.g00050.1.am.mk, Zpz_sc00796.1.g00290.1.sm.mkhc, Zpz_sc00179.1.g00210.1.am.mk, Zpz_sc03359.1.g00070.1.sm.mkhc, Zpz_sc01648.1.g00060.1.am.mk, Zpz_sc01080.1.g00120.1.am.mk, Zpz_sc01391.1.g00020.1.sm.mk, Zpz_sc00241.1.g00110.1.am.mk, Zpz_sc01518.1.g00040.1.sm.mkhc, Zpz_sc05744.1.g00010.1.am.mk, Zpz_sc01178.1.g00170.1.am.mk, Zpz_sc00256.1.g00020.1.am.mk, Zpz_sc00791.1.g00010.1.am.mk, Zpz_sc00476.1.g00280.1.am.mkhc, Zpz_sc01761.1.g00090.1.sm.mk,
Zpz_sc00406.1.g00250.1.sm.mk, Zpz_sc05000.1.g00010.1.am.mk, Zpz_sc01096.1.g00050.1.sm.mkhc, Zpz_sc00357.1.g00220.1.sm.mkhc, Zpz_sc03685.1.g00040.1.am.mk, Zpz_sc06512.1.g00010.1.am.mk, Zpz_sc01760.1.g00130.1.sm.mkhc, Zpz_sc01730.1.g00060.1.am.mk, Zpz_sc02489.1.g00100.1.am.mk, Zpz_sc01924.1.g00070.1.am.mk, Zpz_sc04091.1.g00030.1.am.mk, Zpz_sc00483.1.g00320.1.sm.mkhc, Zpz_sc01421.1.g00180.1.am.mk, Zpz_sc03300.1.g00020.1.sm.mkhc, Zpz_sc00005.1.g00340.1.sm.mk, Zpz_sc01901.1.g00030.1.am.mk, Zpz_sc04733.1.g00030.1.sm.mk, Zpz_sc00652.1.g00240.1.am.mk, Zpz_sc00251.1.g00330.1.sm.mkhc, Zpz_sc02945.1.g00090.1.am.mkhc, Zpz_sc01890.1.g00040.1.sm.mkhc, Zpz_sc01026.1.g00170.1.am.mk, Zpz_sc00322.1.g00530.1.am.mk, Zpz_sc05902.1.g00030.1.am.mk, Zpz_sc01443.1.g00130.1.sm.mk,
Zpz_sc02307.1.g00080.1.sm.mk, Zpz_sc01226.1.g00090.1.am.mkhc, Zpz_sc06634.1.g00010.1.am.mk, Zpz_sc00031.1.g00250.1.sm.mk, Zpz_sc00057.1.g00530.1.sm.mk, Zpz_sc00343.1.g00140.1.sm.mk, Zpz_sc00298.1.g00240.1.am.mkhc, Zpz_sc00311.1.g00460.1.am.mk, Zpz_sc04421.1.g00050.1.am.mk, Zpz_sc02562.1.g00020.1.sm.mk, Zpz_sc01901.1.g00040.1.sm.mkhc, Zpz_sc01294.1.g00100.1.am.mk, Zpz_sc00041.1.g00060.1.sm.mkhc, Zpz_sc00658.1.g00160.1.am.mk, Zpz_sc00687.1.g00180.1.sm.mkhc, Zpz_sc04391.1.g00010.1.am.mk, Zpz_sc02804.1.g00010.1.es.mkhc, Zpz_sc00046.1.g00640.1.sm.mkhc, Zpz_sc01443.1.g00140.1.sm.mkhc, Zpz_sc00646.1.g00160.1.sm.mk, Zpz_sc02422.1.g00020.1.sm.mkhc, Zpz_sc00150.1.g00300.1.sm.mkhc, Zpz_sc01606.1.g00070.1.am.mk, Zpz_sc03143.1.g00010.1.sm.mk, Zpz_sc00645.1.g00060.1.am.mk,
Zpz_sc00172.1.g00270.1.am.mk, Zpz_sc01545.1.g00080.1.am.mk, Zpz_sc03624.1.g00030.1.sm.mkhc, Zpz_sc00217.1.g00200.1.am.mk, Zpz_sc01086.1.g00210.1.am.mkhc, Zpz_sc01838.1.g00020.1.am.mk, Zpz_sc00096.1.g00490.1.sm.mkhc, Zpz_sc02020.1.g00060.1.sm.mk, Zpz_sc01234.1.g00010.1.sm.mkhc, Zpz_sc05352.1.g00010.1.sm.mkhc, Zpz_sc00695.1.g00010.1.sm.mk, Zpz_sc01045.1.g00060.1.am.mk, Zpz_sc03315.1.g00010.1.sm.mk, Zpz_sc00001.1.g00230.1.sm.mk, Zpz_sc02244.1.g00060.1.am.mk, Zpz_sc00313.1.g00220.1.sm.mkhc, Zpz_sc00113.1.g00480.1.am.mk, Zpz_sc00005.1.g00460.1.am.mk, Zpz_sc02563.1.g00130.1.am.mk, Zpz_sc01073.1.g00110.1.sm.mk, Zpz_sc00200.1.g00510.1.am.mk, Zpz_sc02339.1.g00070.1.sm.mkhc, Zpz_sc00069.1.g00730.1.am.mk, Zpz_sc00238.1.g00010.1.am.mk, Zpz_sc00451.1.g00100.1.am.mk,
Zpz_sc05850.1.g00030.1.am.mk, Zpz_sc00046.1.g00280.1.sm.mkhc, Zpz_sc00632.1.g00330.1.sm.mkhc, Zpz_sc00346.1.g00400.1.sm.mk, Zpz_sc00424.1.g00070.1.am.mk, Zpz_sc00008.1.g00920.1.am.mk, Zpz_sc07113.1.g00010.1.am.mk, Zpz_sc04961.1.g00030.1.am.mk, Zpz_sc00532.1.g00110.1.am.mk, Zpz_sc00472.1.g00140.1.am.mk, Zpz_sc00258.1.g00010.1.am.mk, Zpz_sc04044.1.g00030.1.es.mkhc, Zpz_sc04514.1.g00020.1.am.mk, Zpz_sc01528.1.g00010.1.sm.mkhc, Zpz_sc00021.1.g00590.1.am.mk, Zpz_sc00605.1.g00080.1.am.mk, Zpz_sc00290.1.g00190.1.am.mk, Zpz_sc00084.1.g00370.1.es.mkhc, Zpz_sc03072.1.g00010.1.am.mk, Zpz_sc00005.1.g00600.1.am.mk, Zpz_sc03658.1.g00020.1.am.mk, Zpz_sc00579.1.g00340.1.am.mk, Zpz_sc00234.1.g00190.1.am.mkhc, Zpz_sc00752.1.g00020.1.sm.mk, Zpz_sc01360.1.g00090.1.am.mkhc,
Zpz_sc00483.1.g00170.1.am.mkhc, Zpz_sc01498.1.g00050.1.am.mk, Zpz_sc01355.1.g00030.1.am.mk, Zpz_sc01143.1.g00040.1.sm.mk, Zpz_sc03178.1.g00030.1.am.mkhc, Zpz_sc00487.1.g00030.1.am.mk, Zpz_sc00442.1.g00030.1.sm.mk, Zpz_sc02082.1.g00100.1.sm.mkhc, Zpz_sc00124.1.g00150.1.sm.mkhc, Zpz_sc02597.1.g00020.1.am.mk, Zpz_sc00472.1.g00310.1.am.mk, Zpz_sc00004.1.g01440.1.am.mk, Zpz_sc00393.1.g00310.1.am.mk, Zpz_sc01610.1.g00260.1.am.mk, Zpz_sc00120.1.g00140.1.sm.mk, Zpz_sc00194.1.g00230.1.sm.mk, Zpz_sc00028.1.g00070.1.am.mk, Zpz_sc01872.1.g00040.1.am.mk, Zpz_sc00146.1.g00330.1.sm.mk, Zpz_sc00039.1.g00740.1.sm.mk, Zpz_sc00157.1.g00140.1.am.mk, Zpz_sc02213.1.g00110.1.sm.mk, Zpz_sc00738.1.g00040.1.sm.mkhc, Zpz_sc00343.1.g00080.1.sm.mk, Zpz_sc01148.1.g00210.1.am.mk,
Zpz_sc00088.1.g00260.1.sm.mkhc, Zpz_sc02261.1.g00050.1.am.mkhc, Zpz_sc00054.1.g00290.1.am.mk, Zpz_sc00740.1.g00040.1.am.mk, Zpz_sc00036.1.g00860.1.sm.mkhc, Zpz_sc04227.1.g00020.1.am.mk

Regulon: Zpz_sc02228.1.g00080.1.am.mk targets
